Glyoxylate cycle in Duganella radicis

Class: Carbohydrate metabolism. Proteins placed by automatic annotation (unreviewed entries).

Sub-pathway: (S)-malate from isocitrate
Step 2 of 2: malate synthase (EC 2.3.3.9). Genes: GM676_25155 (A0A6L6PNY9)
  glyoxylate + acetyl-CoA + H2O = (S)-malate + CoA + H(+) [RHEA:18181]
